D-ribose degradation in Streptomyces glebosus

Class: Carbohydrate metabolism. Proteins placed by automatic annotation (unreviewed entries).

Sub-pathway: D-ribose 5-phosphate from beta-D-ribopyranose
Step 2 of 2: ribokinase (EC 2.7.1.15). Genes: rbsK (Sgleb_52030, A0A640T4D7)
  D-ribose + ATP = D-ribose 5-phosphate + ADP + H(+) [RHEA:13697]
